Organism: Shewanella frigidimarina NCIMB 400. Proteins placed by automatic annotation (unreviewed entries).

Sub-pathway: D-glyceraldehyde 3-phosphate and glycerone phosphate from D-glucose
Step 4 of 4: fructose-bisphosphate aldolase (EC 4.1.2.13). Genes: Sfri_0650 (Q087Q5)
  beta-D-fructose 1,6-bisphosphate = D-glyceraldehyde 3-phosphate + dihydroxyacetone phosphate [RHEA:14729]

Sub-pathway: pyruvate from D-glyceraldehyde 3-phosphate
Step 5 of 5: pyruvate kinase (EC 2.7.1.40). Genes: Sfri_1890 (Q082S9)
  pyruvate + ATP = phosphoenolpyruvate + ADP + H(+) [RHEA:18157]

Pathway: glycolysis (carbohydrate degradation) in Shewanella frigidimarina NCIMB 400.
